FAD biosynthesis in Seonamhaeicola marinus

Class: Cofactor biosynthesis. Proteins placed by automatic annotation (unreviewed entries).

Sub-pathway: FAD from FMN
Step 1 of 1: FAD synthase (EC 2.7.7.2); riboflavin kinase (EC 2.7.1.26). Genes: FUA24_13830 (A0A5D0HV91)
  FMN + ATP + H(+) = FAD + diphosphate [RHEA:17237]
  riboflavin + ATP = FMN + ADP + H(+) [RHEA:14357]
